Organism: Cucumis sativus L.
Source: MapMan bin assignment (PLAZA 5.0)

Genes assigned to this bin (3):
- CsaV3_2G032050
- CsaV3_4G001530
- CsaV3_7G032480

MapMan bin: Lipid metabolism > lipid degradation > phospholipase activities > phospholipase D activities > phospholipase D (PLD-alpha)
Identifier: 5.7.2.4.1
Parent bin: Lipid metabolism > lipid degradation > phospholipase activities > phospholipase D activities
